One subsystem of EMBL GEMs Cephaloticoccus capnophilus CV41, a genome-scale metabolic model of Cephaloticoccus capnophilus CV41: 5 reactions and 10 genes.
The model file names no subsystems; reactions are grouped by the subsystem or pathway that their identifiers have in BiGG, VMH, KEGG or MetaCyc, so a group may be only a fragment of its pathway.

reaction | equation | compartment | EC | gene rule | PMID
Fumarate reductase / succinate dehydrogenase (irreversible) (periplasmic, membrane potential dissipating) | Menaquinone 8 [cytosol] + Succinate [cytosol] + 2 H+ [periplasm] -> Fumarate [cytosol] + 2 H+ [cytosol] + Menaquinol 8 [cytosol] | several | - | WP_068712893.1 and WP_068712895.1 and WP_082782726.1 | -
Glycerol-3-phosphate dehydrogenase (FAD) | Flavin adenine dinucleotide oxidized + Glycerol 3-phosphate -> Dihydroxyacetone phosphate + Flavin adenine dinucleotide reduced | cytosol | 1.1.99.5 | WP_068710738.1 | -
Gamma-hydroxybutyrate dehydrogenase (NADPH) | H+ + Nicotinamide adenine dinucleotide phosphate - reduced + Succinic semialdehyde <-> Gamma-hydroxybutyrate + Nicotinamide adenine dinucleotide phosphate | cytosol | 1.1.1.-, 1.1.1. | WP_068711812.1 | -
Inositol 2-dehydrogenase | Myo-Inositol + Nicotinamide adenine dinucleotide -> H+ + Nicotinamide adenine dinucleotide - reduced + 2-Inosose | cytosol | 1.1.1.18 | WP_068711810.1 or WP_068712230.1 or WP_068712991.1 or WP_082782616.1 | -
Pyruvate,phosphate dikinase. | ATP + Phosphate + Pyruvate -> AMP + H+ + Phosphoenolpyruvate + Diphosphate | cytosol | 2.7.9.1 | WP_068712240.1 | -

Subsystem: Central Metabolism